# Fructose and mannose metabolism - Methanobacterium subterraneum
KEGG pathway msub00051
Organism: Methanobacterium subterraneum (Prokaryotes > Archaea > Methanobacteriota > Methanobacterium)
Projected from a reference pathway through KEGG orthologs, so not all of it need apply to this organism.
Class: Metabolism > Carbohydrate metabolism

GDP-Man biosynthesis, Man => GDP-Man (module M01015, partly present):
1. D-Mannose => D-Mannose 6-phosphate. Reaction R01326. No gene is listed for this step.
2. D-Mannose 6-phosphate <=> D-Mannose 1-phosphate (R01818, EC 5.4.2.8). Catalysed by phosphomannomutase / phosphoglucomutase: BK009_10610, BK009_06540.
3. D-Mannose 1-phosphate => GDP-mannose. GTP + D-Mannose 1-phosphate <=> Diphosphate + GDP-mannose (R00885, EC 2.7.7.13). Catalysed by mannose-1-phosphate guanylyltransferase: BK009_06535.

Further reactions:
* GDP-mannose => GDP-4-dehydro-6-deoxy-D-mannose. GDP-mannose <=> GDP-4-dehydro-6-deoxy-D-mannose + H2O (R00888, EC 4.2.1.47). Catalysed by GDPmannose 4,6-dehydratase: BK009_02640.
* D-Fructose 1,6-bisphosphate => D-Fructose 6-phosphate. D-Fructose 1,6-bisphosphate + H2O <=> D-Fructose 6-phosphate + Orthophosphate (R00762, EC 3.1.3.11). Catalysed by fructose 1,6-bisphosphate aldolase/phosphatase: BK009_06020.
* D-Fructose 1,6-bisphosphate <=> D-Glyceraldehyde 3-phosphate. D-Fructose 1,6-bisphosphate <=> Glycerone phosphate + D-Glyceraldehyde 3-phosphate (R01068, EC 4.1.2.13). Catalysed by fructose 1,6-bisphosphate aldolase/phosphatase: BK009_06020; fructose-bisphosphate aldolase / 2-amino-3,7-dideoxy-D-threo-hept-6-ulosonate synthase: BK009_02850.
* D-Glyceraldehyde 3-phosphate <=> Glycerone phosphate (R01015, EC 5.3.1.1). Catalysed by triosephosphate isomerase (TIM): BK009_10915.
* D-Fructose 1-phosphate <=> Glycerone phosphate + D-Glyceraldehyde (R02568, EC 4.1.2.13). Catalysed by fructose 1,6-bisphosphate aldolase/phosphatase: BK009_06020; fructose-bisphosphate aldolase / 2-amino-3,7-dideoxy-D-threo-hept-6-ulosonate synthase: BK009_02850.
* L-Fuculose 1-phosphate => (S)-Lactaldehyde + Glycerone phosphate. L-Fuculose 1-phosphate <=> Glycerone phosphate + (S)-Lactaldehyde (R02262, EC 4.1.2.17). Catalysed by L-fuculose-phosphate aldolase: BK009_09400.
